Organism: Microbacterium endophyticum. Proteins placed by automatic annotation (unreviewed entries).

Member: glucosamine-1-phosphate N-acetyltransferase (EC 2.3.1.157); UDP-N-acetylglucosamine diphosphorylase (EC 2.7.7.23). Genes: glmU (FHX49_000424, A0A7W4V2B8)
  alpha-D-glucosamine 1-phosphate + acetyl-CoA = N-acetyl-alpha-D-glucosamine 1-phosphate + CoA + H(+) [RHEA:13725]
  N-acetyl-alpha-D-glucosamine 1-phosphate + UTP + H(+) = UDP-N-acetyl-alpha-D-glucosamine + diphosphate [RHEA:13509]

Pathway: LPS lipid A biosynthesis (bacterial outer membrane biogenesis) in Microbacterium endophyticum.
